Energy Metabolism in Mesoaciditoga lauensis cd 1655R DSM 25116
Subsystem of EMBL GEMs Mesoaciditoga lauensis cd 1655R DSM 25116, a genome-scale metabolic model of Mesoaciditoga lauensis cd 1655R DSM 25116. It holds 5 reactions and 14 genes.
The model file names no subsystems; reactions are grouped by the subsystem or pathway that their identifiers have in BiGG, VMH, KEGG or MetaCyc, so a group may be only a fragment of its pathway.

- 2 Fe3+ [extracellular space] + Ubiquinol [cytosol] -> 2 Fe2+ [extracellular space] + 2 H+ [extracellular space] + Ubiquinone [cytosol]. Quinon:iron(III) oxidoreductase, no gene assigned.
- 3 H+ [cytosol] + NADH [cytosol] + Ubiquinone [cytosol] -> NAD+ [cytosol] + 2 H+ [extracellular space] + Ubiquinol [cytosol]. NADH dehydrogenase, encoded by WP_036221878.1 or WP_036222035.1 or WP_036222185.1 or WP_036222188.1 or WP_036224743.1 or WP_051962598.1 or WP_051962600.1 or WP_051962602.1 or WP_051962986.1 or WP_081895091.1 or WP_081895102.1.
- FADH2 + Ubiquinone -> FAD + Ubiquinol in the cytosol. Succinate dehydrogenase cytochrome b, encoded by WP_036225089.1.
- NADH + 2 Rubredoxin oxidized -> H+ + NAD+ + 2 Rubredoxin reduced in the cytosol. Rubredoxin oxidoreductase, encoded by WP_036221269.1 and WP_081895124.1.
- 4 H+ + O2 + 4 Rubredoxin reduced -> 2 H2O + 4 Rubredoxin oxidized in the cytosol. Rubredoxin oxygen reductase, no gene assigned.

Genes: WP_036221878.1, WP_036222035.1, WP_036222185.1, WP_036222188.1, WP_036224743.1, WP_051962598.1, WP_051962600.1, WP_051962602.1, WP_051962986.1, WP_081895091.1, WP_081895102.1, WP_036221269.1, WP_081895124.1, WP_036225089.1